# Protein biosynthesis > organelle translation machineries > plastidial ribosome > small subunit proteome > psRPS11 component

Organism: Chondrus crispus
Source: MapMan bin assignment (Mercator4 X4, Ensembl Plants 39)

Genes assigned to this bin (1):
- rps11

Identifier: 17.6.2.2.11
Parent bin: Protein biosynthesis > organelle translation machineries > plastidial ribosome > small subunit proteome
